One subsystem of AGORA2 Clostridiales sp 1 7 47FAA, a genome-scale metabolic model of Clostridiales sp 1 7 47FAA, version 2.01: 15 reactions and 18 genes.

1. Adenosylhomocysteinase, EC 3.3.1.1
   S-Adenosyl-L-homocysteine + H2O <=> Adenosine + L-homocysteine  (cytosol)
   Genes: 457421.5.peg.2236
   MetaNetX MNXR578

2. O-Acetyl-L-homoserine acetate-lyase, EC 2.5.1.49
   O-Acetyl-L-homoserine + Reduced thioredoxin + thiosulfate(2-) <=> Acetate + H+ + L-homocysteine + Sulfite + Oxidized thioredoxin  (cytosol)
   Genes: 457421.5.peg.121 or 457421.5.peg.1664
   MetaNetX MNXR93985

3. cysteine synthase (Thiosulfate), EC 2.5.1.47
   O-Acetyl-L-serine + Reduced thioredoxin + thiosulfate(2-) <=> Acetate + L-cysteine + H+ + Sulfite + Oxidized thioredoxin  (cytosol)
   Genes: 457421.5.peg.5740
   MetaNetX MNXR82091

4. L-methionine-S-oxide reductase, reversible, EC 1.8.4.13, 1.8.4.14
   L-Methionine Sulfoxide + Reduced thioredoxin <=> H2O + L-methionine + Oxidized thioredoxin  (cytosol)
   Genes: 457421.5.peg.5185
   MetaNetX MNXR83306

5. Methionine Adenosyltransferase, EC 2.5.1.6
   ATP + H2O + L-methionine => S-Adenosyl-L-methionine + phosphate + Diphosphate  (cytosol)
   Genes: 457421.5.peg.3943
   Rhea 21083; KEGG R00177; MetaNetX MNXR101407

6. Cystathionine Beta-Synthase, EC 4.2.1.22
   L-homocysteine + L-serine => L-cystathionine + H2O  (cytosol)
   Genes: 457421.5.5740_5.peg
   Rhea 10115; KEGG R01290; MetaNetX MNXR97019

7. Methionine Synthase, EC 2.1.1.13
   5-Methyltetrahydrofolate + L-homocysteine => H+ + L-methionine + 5,6,7,8-Tetrahydrofolate  (cytosol)
   Genes: 457421.5.2118.peg
   Rhea 11175; KEGG R00946; MetaNetX MNXR101481

8. S-adenosylhomocysteine nucleosidase reversible, EC 3.2.2.9
   S-Adenosyl-L-homocysteine + H2O <=> Adenine + S-Ribosyl-L-homocysteine  (cytosol)
   Genes: 457421.5.peg.1952 or 457421.5.peg.584
   MetaNetX MNXR579

9. S-ribosylhomocysteine cleavage enzyme, EC 4.4.1.21
   S-Ribosyl-L-homocysteine => 4,5-dihydroxy-2,3-pentanedione + L-homocysteine  (cytosol)
   Genes: 457421.5.peg.4336
   MetaNetX MNXR4623

10. O-acetylhomoserine (thiol)-lyase, EC 2.5.1.49
   O-Acetyl-L-homoserine + Hydrogen sulfide => Acetate + H+ + L-homocysteine  (cytosol)
   Genes: 457421.5.121.peg or 457421.5.1664.peg
   MetaNetX MNXR30666

11. homoserine O-succinyltransferase, EC 2.3.1.46
   L-homoserine + Succinyl-CoA => CoA + O-Succinyl-L-homoserine  (cytosol)
   Genes: 457421.5.5413.peg
   MetaNetX MNXR3051

12. O-succinylhomoserine lyase (H2S), irreversible, EC 4.2.99.9
   Hydrogen sulfide + O-Succinyl-L-homoserine => H+ + L-homocysteine + Succinate  (cytosol)
   Genes: 457421.5.peg.121 or 457421.5.peg.1664
   MetaNetX MNXR32404

13. Serine acetyltransferase (EC 2.3.1.30)
   Acetyl-CoA + L-serine => O-Acetyl-L-serine + CoA  (cytosol)
   Genes: 457421.5.4573_1.peg or 457421.5.4894_4.peg
   MetaNetX MNXR4808

14. cysteine synthase, EC 2.5.1.47
   O-Acetyl-L-serine + Hydrogen sulfide => Acetate + L-cysteine + H+  (cytosol)
   Genes: 457421.5.5740_5.peg
   MetaNetX MNXR30965

15. L-Serine Ammonia-Lyase Ec:4.3.1.17
   L-serine => Ammonium + Pyruvate  (cytosol)
   Genes: 457421.5.peg.4367 and 457421.5.peg.4368
   MetaNetX MNXR84190

Genes: 457421.5.peg.2236, 457421.5.peg.1952, 457421.5.peg.584, 457421.5.121.peg, 457421.5.1664.peg, 457421.5.peg.121, 457421.5.peg.1664, 457421.5.5740_5.peg, 457421.5.peg.5740, 457421.5.5413.peg, 457421.5.peg.3943, 457421.5.2118.peg, 457421.5.peg.5185, 457421.5.peg.4336, 457421.5.4573_1.peg, 457421.5.4894_4.peg, 457421.5.peg.4367, 457421.5.peg.4368

Subsystem: Methionine and cysteine metabolism